Organism: Vibrio scophthalmi. Proteins placed by automatic annotation (unreviewed entries).

Sub-pathway: L-lactaldehyde and glycerone phosphate from L-fucose
Step 1 of 3: L-fucose isomerase (EC 5.3.1.25). Genes: fucI (VSVS05_03100, A0A1C7FEH9)
  L-fucose = L-fuculose [RHEA:17233]

Pathway: L-fucose degradation (carbohydrate degradation) in Vibrio scophthalmi.
